XMP biosynthesis via de novo pathway in Aspergillus coremiiformis

Class: Purine metabolism. Proteins placed by automatic annotation (unreviewed entries).

Sub-pathway: XMP from IMP
Step 1 of 1: IMP dehydrogenase (EC 1.1.1.205). Genes: BDV28DRAFT_141469 (A0A5N6YV25)
  IMP + NAD(+) + H2O = XMP + NADH + H(+) [RHEA:11708]
